158841.3 (emmamglass/ProbioticsAndWomensHealth): Sphingolipid metabolism
Organism: Leminorella richardii
3 reactions and 5 genes.
The model file names no subsystems; reactions are grouped by the subsystem or pathway that their identifiers have in BiGG, VMH, KEGG or MetaCyc, so a group may be only a fragment of its pathway.
Identifiers like lri:NCTC12151_00628 are KEGG genes, often of other species, which seem to stand in for this genome's matching genes.

reaction | equation | compartment | EC | gene rule | PMID
rxn01088_c: UDPglucose:N-acylsphingosine D-glucosyltransferase | Ceramide + UDP-glucose <=> Glucocerebroside + UDP | cytosol | 2.4.1.80 | lri:NCTC12151_00628 or ypm:YP_1831 | -
rxn15402_c: R06099 | LacCer + H2O <=> alpha-D-Galactose + Glucocerebroside | cytosol | 3.2.1.23 | vbh:CMV30_05015 | -
rxn06798_c: Sulfatide sulfohydrolase | Sulfatide + H2O <=> Cerebroside + Sulfate + H+ | cytosol | 3.1.6.1, 3.1.6.8 | vir:X953_15095 or pcay:FRD00_07775 | -

Genes: lri:NCTC12151_00628, ypm:YP_1831, vir:X953_15095, pcay:FRD00_07775, vbh:CMV30_05015